Organism: Brassica rapa
Source: MapMan bin assignment (PLAZA 5.0)

Genes assigned to this bin (1):
- BraA09t36627Z

MapMan bin: RNA processing > pre-mRNA splicing > U2-type-intron-specific major spliceosome > U1 small nuclear ribonucleoprotein particle (snRNP) > protein factor (U1-70K)
Identifier: 16.2.1.1.1
Parent bin: RNA processing > pre-mRNA splicing > U2-type-intron-specific major spliceosome > U1 small nuclear ribonucleoprotein particle (snRNP)
